Organism: Spiroplasma chinense. Proteins placed by automatic annotation (unreviewed entries).

Other members. Genes: dxs (SCHIN_v1c06670, A0A5B9Y464), dxs (SCHIN_v1c06820, A0A5B9Y5B0)

Pathway: 1-deoxy-D-xylulose 5-phosphate biosynthesis (metabolic intermediate biosynthesis) in Spiroplasma chinense.
